A KEGG organism pathway
Organism: Candidatus Nitrosymbiomonas proteolyticus (Prokaryotes > Bacteria > Armatimonadota > Nitrosymbiomonas)
The steps and any description are KEGG's general ones. This genome's genes are matched to them by orthology.

## Reactions
UDP-N-acetyl-alpha-D-glucosamine => UDP-N-acetyl-3-(1-carboxyvinyl)-D-glucosamine. Phosphoenolpyruvate + UDP-N-acetyl-alpha-D-glucosamine <=> UDP-N-acetyl-3-(1-carboxyvinyl)-D-glucosamine + Orthophosphate (R00660, EC 2.5.1.7). Catalysed by UDP-N-acetylglucosamine 1-carboxyvinyltransferase: NPRO_01310.
UDP-N-acetyl-3-(1-carboxyvinyl)-D-glucosamine => UDP-N-acetylmuramate. UDP-N-acetylmuramate + NAD+ <=> UDP-N-acetyl-3-(1-carboxyvinyl)-D-glucosamine + NADH + H+ (R03191, EC 1.3.1.98). Catalysed by UDP-N-acetylmuramate dehydrogenase: NPRO_17060.
UDP-N-acetylmuramoyl-L-alanine => UDP-N-acetylmuramoyl-L-alanyl-D-glutamate. ATP + UDP-N-acetylmuramoyl-L-alanine + D-Glutamate <=> ADP + Orthophosphate + UDP-N-acetylmuramoyl-L-alanyl-D-glutamate (R02783, EC 6.3.2.9). Catalysed by UDP-N-acetylmuramoylalanine--D-glutamate ligase: NPRO_22990.
UDP-N-acetylmuramoyl-L-alanyl-gamma-D-glutamyl-L-lysine + D-Alanyl-D-alanine => UDPMurNAc(oyl-L-Ala-D-gamma-Glu-L-Lys-D-Ala-D-Ala). ATP + UDP-N-acetylmuramoyl-L-alanyl-gamma-D-glutamyl-L-lysine + D-Alanyl-D-alanine <=> ADP + Orthophosphate + UDPMurNAc(oyl-L-Ala-D-gamma-Glu-L-Lys-D-Ala-D-Ala) (R04573, EC 6.3.2.10). Catalysed by UDP-N-acetylmuramoyl-tripeptide--D-alanyl-D-alanine ligase: NPRO_23010.
UDPMurNAc(oyl-L-Ala-D-gamma-Glu-L-Lys-D-Ala-D-Ala) + di-trans,poly-cis-Undecaprenyl phosphate => MurAc(oyl-L-Ala-D-gamma-Glu-L-Lys-D-Ala-D-Ala)-diphospho-undecaprenol. UDPMurNAc(oyl-L-Ala-D-gamma-Glu-L-Lys-D-Ala-D-Ala) + di-trans,poly-cis-Undecaprenyl phosphate <=> UMP + MurAc(oyl-L-Ala-D-gamma-Glu-L-Lys-D-Ala-D-Ala)-diphospho-undecaprenol (R05629, EC 2.7.8.13). Catalysed by phospho-N-acetylmuramoyl-pentapeptide-transferase: NPRO_23000.
MurAc(oyl-L-Ala-D-gamma-Glu-L-Lys-D-Ala-D-Ala)-diphospho-undecaprenol => Undecaprenyl-diphospho-N-acetylmuramoyl-(N-acetylglucosamine)-L-alanyl-gamma-D-glutamyl-L-lysyl-D-alanyl-D-alanine. MurAc(oyl-L-Ala-D-gamma-Glu-L-Lys-D-Ala-D-Ala)-diphospho-undecaprenol + UDP-N-acetyl-alpha-D-glucosamine <=> Undecaprenyl-diphospho-N-acetylmuramoyl-(N-acetylglucosamine)-L-alanyl-gamma-D-glutamyl-L-lysyl-D-alanyl-D-alanine + UDP (R05662, EC 2.4.1.227). Catalysed by UDP-N-acetylglucosamine--N-acetylmuramyl-(pentapeptide) pyrophosphoryl-undecaprenol N-acetylglucosamine transferase: NPRO_22970.
UDP-N-acetylmuramoyl-L-alanyl-D-glutamate => UDP-N-acetylmuramoyl-L-alanyl-gamma-D-glutamyl-meso-2,6-diaminopimelate. ATP + UDP-N-acetylmuramoyl-L-alanyl-D-glutamate + meso-2,6-Diaminoheptanedioate <=> ADP + Orthophosphate + UDP-N-acetylmuramoyl-L-alanyl-gamma-D-glutamyl-meso-2,6-diaminopimelate (R02788, EC 6.3.2.13). Catalysed by UDP-N-acetylmuramoyl-L-alanyl-D-glutamate--2,6-diaminopimelate ligase: NPRO_23020.
UDP-N-acetylmuramoyl-L-alanyl-gamma-D-glutamyl-meso-2,6-diaminopimelate + D-Alanyl-D-alanine => UDP-N-acetylmuramoyl-L-alanyl-D-glutamyl-6-carboxy-L-lysyl-D-alanyl-D-alanine. ATP + UDP-N-acetylmuramoyl-L-alanyl-gamma-D-glutamyl-meso-2,6-diaminopimelate + D-Alanyl-D-alanine <=> ADP + Orthophosphate + UDP-N-acetylmuramoyl-L-alanyl-D-glutamyl-6-carboxy-L-lysyl-D-alanyl-D-alanine (R04617, EC 6.3.2.10). Catalysed by UDP-N-acetylmuramoyl-tripeptide--D-alanyl-D-alanine ligase: NPRO_23010.
UDP-N-acetylmuramoyl-L-alanyl-D-glutamyl-6-carboxy-L-lysyl-D-alanyl-D-alanine + di-trans,poly-cis-Undecaprenyl phosphate => Undecaprenyl-diphospho-N-acetylmuramoyl-L-alanyl-D-glutamyl-meso-2,6-diaminopimeloyl-D-alanyl-D-alanine. UDP-N-acetylmuramoyl-L-alanyl-D-glutamyl-6-carboxy-L-lysyl-D-alanyl-D-alanine + di-trans,poly-cis-Undecaprenyl phosphate <=> UMP + Undecaprenyl-diphospho-N-acetylmuramoyl-L-alanyl-D-glutamyl-meso-2,6-diaminopimeloyl-D-alanyl-D-alanine (R05630, EC 2.7.8.13). Catalysed by phospho-N-acetylmuramoyl-pentapeptide-transferase: NPRO_23000.
Undecaprenyl-diphospho-N-acetylmuramoyl-L-alanyl-D-glutamyl-meso-2,6-diaminopimeloyl-D-alanyl-D-alanine => Undecaprenyl-diphospho-N-acetylmuramoyl-(N-acetylglucosamine)-L-alanyl-D-glutamyl-meso-2,6-diaminopimeloyl-D-alanyl-D-alanine. Undecaprenyl-diphospho-N-acetylmuramoyl-L-alanyl-D-glutamyl-meso-2,6-diaminopimeloyl-D-alanyl-D-alanine + UDP-N-acetyl-alpha-D-glucosamine <=> Undecaprenyl-diphospho-N-acetylmuramoyl-(N-acetylglucosamine)-L-alanyl-D-glutamyl-meso-2,6-diaminopimeloyl-D-alanyl-D-alanine + UDP (R05032, EC 2.4.1.227). Catalysed by UDP-N-acetylglucosamine--N-acetylmuramyl-(pentapeptide) pyrophosphoryl-undecaprenol N-acetylglucosamine transferase: NPRO_22970.
UDP-N-acetyl-3-(1-carboxyvinyl)-D-glucosamine => UDP-N-acetylmuramate. UDP-N-acetylmuramate + NADP+ <=> UDP-N-acetyl-3-(1-carboxyvinyl)-D-glucosamine + NADPH + H+ (R03192, EC 1.3.1.98). Catalysed by UDP-N-acetylmuramate dehydrogenase: NPRO_17060.
D-Alanine <=> D-Alanyl-D-alanine. ATP + 2 D-Alanine <=> ADP + Orthophosphate + D-Alanyl-D-alanine (R01150, EC 6.3.2.4). Catalysed by D-alanine-D-alanine ligase: NPRO_22960.
trans,trans-Farnesyl diphosphate => di-trans,poly-cis-Undecaprenyl diphosphate. trans,trans-Farnesyl diphosphate + 8 Isopentenyl diphosphate <=> di-trans,poly-cis-Undecaprenyl diphosphate + 8 Diphosphate (R06447, EC 2.5.1.31). Catalysed by undecaprenyl diphosphate synthase: NPRO_21370.
di-trans,poly-cis-Undecaprenyl diphosphate => di-trans,poly-cis-Undecaprenyl phosphate. di-trans,poly-cis-Undecaprenyl diphosphate + H2O <=> di-trans,poly-cis-Undecaprenyl phosphate + Orthophosphate (R05627, EC 3.6.1.27). Catalysed by undecaprenyl-diphosphatase: NPRO_01500; undecaprenyl-diphosphatase: NPRO_17050.

## Other genes on the map
NPRO_15230: penicillin-binding protein 1A family [K05366; EC 2.4.99.28, 3.4.16.4]
NPRO_15240: penicillin-binding protein 2 [K05515; EC 3.4.16.4]
NPRO_23030: stage V sporulation protein D [K08384]
NPRO_21850: hypothetical conserved protein [K07258; EC 3.4.16.4]
NPRO_23730: peptidase S13 D-alanyl-D-alanine carboxypeptidase [K07259; EC 3.4.16.4, 3.4.21.-]

The pathway described above: Peptidoglycan biosynthesis - Candidatus Nitrosymbiomonas proteolyticus
KEGG pathway npy00550
Class: Metabolism > Glycan biosynthesis and metabolism
